Organism: Acinetobacter baumannii AB0057. Proteins placed by automatic annotation (unreviewed entries).

Sub-pathway: xanthine from guanine
Step 1 of 1: guanine deaminase (EC 3.5.4.3). Genes: AB57_0033 (A0A7U3Y3P0)
  guanine + H2O + H(+) = xanthine + NH4(+) [RHEA:14665]

Pathway: guanine degradation (purine metabolism) in Acinetobacter baumannii AB0057.
